L-ascorbate degradation V

Organism: Brassica rapa FPsc
Source: Brapa_fpscCyc enzyme list, placed on PMN pathways by enzyme name (computationally predicted pathway/genome database)

Reactions in order:
1. 2 L-ascorbate + hydrogen peroxide => L-ascorbate + dehydroascorbate + 2 H2O (EC 1.11.1.11; RXN-12440; spontaneous)
   enzyme: L-ascorbate peroxidase, encoded by Brara.F00481, Brara.I05334, Brara.C04157, Brara.H02896, Brara.K00699, Brara.C02583, Brara.G03518, Brara.K00318, Brara.A00250, Brara.A03521, Brara.I02406
2. dehydroascorbate + H2O + H+ => dehydroascorbate (bicyclic form) (RXN-12862; spontaneous)
3. dehydroascorbate (bicyclic form) => 2,3-didehydro-L-gulonate + H+ (RXN-12861; spontaneous)
   follows step 1
4. 2,3-didehydro-L-gulonate => 2-carboxy-L-xylonolactone (RXN-12870; spontaneous)
5. 2-carboxy-L-xylonolactone + H2O => 2-carboxy-L-threo-pentonate + H+ (RXN-12871; spontaneous)

Genes (11): Brara.F00481, Brara.I05334, Brara.C04157, Brara.H02896, Brara.K00699, Brara.C02583, Brara.G03518, Brara.K00318, Brara.A00250, Brara.A03521, Brara.I02406

Identifier: PWY-6959
Pathway class: L-Ascorbate Degradation
Evidence in the reference record: computational

Summary (from the reference record of this pathway):
Summary from MetaCyc:

General Background

L-ascorbate, also known as vitamin C, fulfils multiple essential roles in both plants and animals. Being a strong reducing agent, it functions as an antioxidant and a redox buffer. It is also a cofactor for several enzymes, which are involved in many important pathways, including collagen hydroxylation, carnitine biosynthesis, norepinephrine biosynthesis, and hormone and tyrosine metabolism. In plants L-ascorbate is also implicated in defense against pathogens and in control of plant growth and development. A significant proportion of a plant’s ascorbate is found in the apoplast (the aqueous solution permeating the cell walls) [PMID 15608627].

Under aerobic conditions L-ascorbate is oxidized in cells to dehydroascorbate (via the radical monodehydroascorbate radical), which can be recycled back to ascorbate by the ascorbate glutathione cycle. However, once formed, dehydroascorbate can be further broken down in vivo by irreversible reactions, escaping the ascorbate glutathione cycle.

Several pathways for the irreversible catabolism of ascorbate have been described. Facultatively aerobic bacteria such as Escherichia coli and Klebsiella pneumoniae degrade L-ascorbate by different pathways under aerobic and anaerobic conditions (see L-ascorbate degradation II (bacterial, aerobic) and L-ascorbate degradation I (bacterial, anaerobic)). The anaerobic pathway begins with phosphorylation of ascorbate (mediated by a PTS-type transporter), while the aerobic pathway proceeds via 2,3-didehydro-L-gulonate. Both pathways produce D-xylulose 5-phosphate, a centeral metabolite that is fed into the pentose phosphate pathway [PMID 18708499].

Plants from the Vitaceae family (e.g. grapes) metabolize ascorbate to L-tartrate via the intermediates 2-keto-L-gulonate and L-idonate (see pathway L-ascorbate degradation IV). The tartrate skeleton is derived from carbons 1-4 of L-ascorbate, indicating a cleavage between carbons 4 and 5 [PMID 16567629]. 

The geraniaceous plant Pelargonium crispum metabolizes ascorbate to L-tartrate and oxalate via a different pathway, with L-threonate, rather than L-idonate, as an intermediate (see pathway L-ascorbate degradation III). In this case the tartrate skeleton is derived from carbons 3-6 of L-ascorbate, indicating a cleavage between carbons 2 and 3 [PMID 15862089]. Grapes are also known to accumulate oxalate, and thus may be using both pathways to generate tartrate.

About This Pathway

2,3-didehydro-L-gulonate (DKG) is a well established degradation product of dehydroascorbate (DHA), although the pathway(s) it is involved in are not well characterized. A study of ascorbate degradation by human lens homogenates found that under non-oxidative conditions DHA was hydrolyzed to DKG, which was subsequently converted to oxalate and L-erythrulose [PMID 10727845]. These findings contradicted an earlier study of L-ascorbate degradation into oxalate in several plants, which found that DKG was a very poor substrate for oxalate production (although it is possible that the pathways differ among plants and animals) [PMID 16659288].

This pathway describes the findings of a careful study that evaluated the different chemical reactions involved in DHA catabolism in the plant apoplast [PMID 21846329]. The study determined that DHA is a branch point in ascorbate catabolism - under oxidative conditions it is oxidized to oxalate and its esters (see L-ascorbate degradation III), while under non-oxidative conditions it is hydrolyzed to DKG. The oxidation:hydrolysis ratio is determined by the concentration of reactive oxygen species. 

Under non-enzymatic, non-oxidative conditions, DKG was formed slowly and converted to 2-carboxy-L-xylonolactone, which was reversibly de-lactonized to 2-carboxy-L-threo-pentonate [PMID 21846329]. There was little evidence for enzyme activity in the catabolism of DKG. The presence of either L-ascorbate or hydrogen peroxide supressed the formation of 2-carboxy-L-xylonolactone, suggesting that DKG was diverted under these conditions to competing oxidative pathways.

The fact that the pathway proceeds non-enzymatically suggests that it may occur in the apoplast of most, if not all plants.
